Poly-(R)-3-hydroxybutanoate biosynthesis in Luteimonas marina

Class: Biopolymer metabolism. Proteins placed by automatic annotation (unreviewed entries).

Other members. Genes: FQY83_01130 (A0A5C5UBA2), phaE (FQY83_01125, A0A5C5UCD5)
